Bacillus safensis D-62
======================

Carbohydrate-active enzymes of this genome, by CAZy family (locus or protein name [GenBank protein]).
Taxonomy ID: 561879
Lineage: cellular organisms; Bacteria; Bacillati; Bacillota; Bacilli; Caryophanales; Bacillaceae; Bacillus
Glycoside Hydrolases (GH) in 36 proteins; GlycosylTransferases (GT) in 36 proteins; Polysaccharide Lyases (PL) in 2 proteins; Carbohydrate Esterases (CE) in 13 proteins; Carbohydrate-Binding Modules (CBM) in 14 proteins

GH1 (6): ACKW6F_18265 [XLX02259.1]; ACKW6F_18765 (BglA) [XLX04322.1]; ACKW6F_01325 [XLX02661.1]; ACKW6F_18390 [XLX02283.1]; ACKW6F_09225 [XLX04146.1]; ACKW6F_11200 [XLX00949.1]
GH3 (1): ACKW6F_01005 [XLX02606.1]
GH4 (4): ACKW6F_03535 [XLX03071.1]; ACKW6F_18090 [XLX02226.1]; ACKW6F_09310 [XLX04162.1]; ACKW6F_03565 [XLX03077.1]
GH5 (1): ACKW6F_08280 [XLX03961.1]
GH9+CBM3 (1): ACKW6F_08265 [XLX03958.1]
GH10 (1): ACKW6F_08275 [XLX03960.1]
GH11 (1): ACKW6F_09725 [XLX00664.1]
GH13 (1): ACKW6F_03885 (TreC) [XLX03141.1]
GH16 (1): ACKW6F_02715 (BglS) [XLX02921.1]
GH23 (2): ACKW6F_05775 [XLX03483.1]; ACKW6F_09815 [XLX00682.1]
GH28 (1): ACKW6F_15570 [XLX01744.1]
GH30 (1): ACKW6F_09255 [XLX04152.1]
GH32 (1): ACKW6F_17860 [XLX02182.1]
GH33 (1): ACKW6F_15530 [XLX01736.1]
GH38 (1): ACKW6F_01355 (MngB) [XLX02667.1]
GH42 (1): ACKW6F_18615 [XLX02324.1]
GH43+CBM6 (1): ACKW6F_09260 [XLX04153.1]
GH43+CBM91 (1): ACKW6F_09745 [XLX00668.1]
GH48 (1): ACKW6F_08270 [XLX03959.1]
GH51 (1): ACKW6F_13125 [XLX01311.1]
GH53 (1): ACKW6F_18610 [XLX02323.1]
GH73 (1): ACKW6F_16760 [XLX01973.1]
GH105 (1): ACKW6F_13870 [XLX01456.1]
GH126 (1): ACKW6F_02345 [XLX02859.1]
GH171 (1): ACKW6F_01000 [XLX04197.1]
GHnc (1): ACKW6F_14465 [XLX01544.1]
GT1 (1): ACKW6F_16130 [XLX01852.1]
GT2 (14): ACKW6F_16430 [XLX01909.1]; ACKW6F_17775 [XLX02166.1]; ACKW6F_10065 [XLX00731.1]; ACKW6F_04240 [XLX03211.1]; ACKW6F_17590 [XLX02132.1]; ACKW6F_03620 [XLX03088.1]; ACKW6F_16640 (TuaG) [XLX01949.1]; ACKW6F_14030 [XLX01485.1]; ACKW6F_16845 [XLX01990.1]; ACKW6F_02360 [XLX04204.1]; ACKW6F_16030 [XLX01834.1]; ACKW6F_17820 [XLX02174.1]; ACKW6F_03675 [XLX03099.1]; ACKW6F_16045 [XLX01837.1]
GT4 (5): ACKW6F_10485 (BshA) [XLX00812.1]; ACKW6F_16635 (TuaH) [XLX04305.1]; ACKW6F_16040 [XLX01836.1]; ACKW6F_16050 [XLX01838.1]; ACKW6F_16665 (TuaC) [XLX01954.1]
GT26 (1): ACKW6F_16750 [XLX01971.1]
GT28 (2): ACKW6F_07550 (MurG) [XLX03821.1]; ACKW6F_10230 [XLX00764.1]
GT51 (4): ACKW6F_14780 [XLX01596.1]; ACKW6F_17490 [XLX02113.1]; ACKW6F_10420 [XLX00799.1]; ACKW6F_05125 [XLX03360.1]
GT119 (5): ACKW6F_17895 [XLX02189.1]; ACKW6F_07350 (FtsW) [XLX03784.1]; ACKW6F_14335 (FtsW) [XLX01520.1]; ACKW6F_07545 (SpovE) [XLX03820.1]; ACKW6F_14330 (RodA) [XLX01519.1]
GT122 (1): ACKW6F_16035 [XLX01835.1]
GTnc (3): ACKW6F_17745 [XLX02160.1]; ACKW6F_03615 [XLX03087.1]; ACKW6F_03625 [XLX03089.1]
PL1 (1): ACKW6F_18150 [XLX04317.1]
PL9 (1): ACKW6F_18075 [XLX02223.1]
CE4 (8): ACKW6F_12130 [XLX01126.1]; ACKW6F_16095 [XLX01846.1]; ACKW6F_12170 [XLX01133.1]; ACKW6F_04905 [XLX03318.1]; ACKW6F_10310 [XLX00779.1]; ACKW6F_00960 (PdaB) [XLX02603.1]; ACKW6F_08400 [XLX03985.1]; ACKW6F_03985 (PdaA) [XLX03161.1]
CE7 (1): ACKW6F_01840 [XLX02760.1]
CE8 (1): ACKW6F_09630 [XLX00645.1]
CE9 (1): ACKW6F_16335 (NagA) [XLX01890.1]
CE12 (1): ACKW6F_04125 [XLX03188.1]
CE14 (1): ACKW6F_10490 (Bshb1) [XLX00813.1]
CBM50 (7): ACKW6F_14460 [XLX01543.1]; ACKW6F_06965 [XLX03713.1]; ACKW6F_06180 [XLX03559.1]; ACKW6F_10800 [XLX00874.1]; ACKW6F_12835 [XLX01259.1]; ACKW6F_12695 (SafA) [XLX01232.1]; ACKW6F_10765 [XLX00867.1]
CBM50+CBM50 (2): ACKW6F_09845 [XLX00688.1]; ACKW6F_04825 [XLX03303.1]
CBM50+CBM50+CBM50+CBM50 (1): ACKW6F_09930 [XLX00704.1]
CBM50+CBM50+GH18 (1): ACKW6F_00120 (fragment) [XLX04193.1]